Pathway: NF-kappa B signaling pathway - Vulpes lagopus (Arctic fox)
KEGG pathway vlg04064
Organism: Vulpes lagopus (Arctic fox) (Eukaryotes > Animals > Mammals > Carnivora)
Derived from the reference map by orthology, which does not show that the pathway is active here.
Class: Environmental Information Processing > Signal transduction

[Interactions and regulation (reference wiring, genes placed by orthology)]
* Key: -> activation, -| inhibition, => induced expression, =| repressed expression, --- binding, -+- dissociation, ..> indirect effect, -/- lost interaction, ... state change.
* 121491045 [ZAP70] -> LAT (phosphorylation)
* LAT -> PLCG1
* PRKCQ -> CARD10/CARD11/CARD14 (phosphorylation)
* IL1B -> IL1R1
* IL1R1 -> the complex of IRAK1/IRAK4 + MYD88 + TRAF6
* the complex of IRAK1/IRAK4 + MYD88 + TRAF6 -> the complex of TAB1/TAB2/TAB3 + MAP3K7
* SYK -> BTK (phosphorylation)
* the complex of BTK + BLNK -> PLCG2
* PRKCB -> CARD10/CARD11/CARD14 (phosphorylation)
* TNF -> TNFRSF1A
* TNFRSF1A -> the complex of TRAF2/TRAF5 + RIPK1 + TRADD
* the complex of TRAF2/TRAF5 + RIPK1 + TRADD -> the complex of TAB1/TAB2/TAB3 + MAP3K7
* EDA -> EDAR
* EDAR --- EDARADD
* EDARADD --- TRAF6
* TRAF6 -> the complex of TAB1/TAB2/TAB3 + MAP3K7
* the complex of TRAF3 + TRAF6 -> the complex of TAB1/TAB2/TAB3 + MAP3K7
* BIRC2/121500437 [BIRC2_3] ubiquitinates RIPK1
* CYLD -| TRAF6
* MAP3K7 -> IKBKB (phosphorylation)
* IKBKB phosphorylates NFKBIA
* NFKBIA -+- the complex of NFKB1 + RELA
* the complex of NFKB1 + RELA => BIRC2/121500437 [BIRC2_3]; XIAP; BCL2L1; BCL2; GADD45G/GADD45A/GADD45B; TRAF1/TRAF2; BCL2A1; NFKB2; CXCL8; IL1B; TNF; TNFAIP3; NFKBIA; PTGS2; 121473745 [CCL4]; 121473468 [CXCL1_2_3]; VCAM1
* NFKB1 => CFLAR
* CD14 -> TLR4
* TLR4 -> the complex of TIRAP + MYD88; TICAM1
* TICAM1 -> the complex of RIPK1 + TRAF6
* the complex of RIPK1 + TRAF6 -> the complex of TAB1/TAB2/TAB3 + MAP3K7
* the complex of TIRAP + MYD88 -> the complex of IRAK1/IRAK4 + TRAF6
* the complex of IRAK1/IRAK4 + TRAF6 -> the complex of TAB1/TAB2/TAB3 + MAP3K7
* TRIM25/121474024 [TRIM25] ubiquitinates RIGI
* RIGI -> TRAF2/TRAF6
* TRAF2/TRAF6 -> the complex of TAB1/TAB2/TAB3 + MAP3K7
* PPP1R13L -| RELA
* CD40LG -> CD40
* CD40 --- TRAF6; the complex of TRAF2 + TRAF3
* the complex of TRAF2 + TRAF3 -> MAP3K14
* MAP3K14 -> CHUK (phosphorylation)
* CHUK -> NFKB2 (phosphorylation)
* BIRC2/121500437 [BIRC2_3] ubiquitinates TRAF3
* CSNK2A1/CSNK2A2/CSNK2B phosphorylates NFKBIA
* NFKBIA -+- the complex of NFKB1 + RELA
* the complex of NFKB1 + RELA => BCL2L1; BCL2A1
* NFKBIA -+- the complex of NFKB1 + RELA
* the complex of NFKB1 + RELA => PLAU; BCL2L1
* TNFSF11 -> TNFRSF11A
* TNFRSF11A --- the complex of TRAF6 + TRAF2
* the complex of TRAF6 + TRAF2 -> MAP3K14; the complex of TAB1/TAB2/TAB3 + MAP3K7
* the complex of LTA + LTB -> LTBR
* LTBR --- the complex of TRAF2 + TRAF5; the complex of TRAF2 + TRAF3
* the complex of TRAF2 + TRAF5 -> MAP3K14
* MAP3K14 -> the complex of TAB1/TAB2/TAB3 + MAP3K7
* the complex of TRAF2 + TRAF3 -> MAP3K14
* TNFSF14 -> LTBR
* TNFSF13B -> TNFRSF13C
* TNFRSF13C --- the complex of TRAF2 + TRAF3
* the complex of TRAF2 + TRAF3 -> MAP3K14; BTK
* BTK -> the complex of IKBKG + CHUK + IKBKB
* the complex of TRAF3 + TRAF6 -> MAP3K14
* NFKB2 => 121473547 [CCL13]; CCL19; CCL21; CXCL12; TNFSF13B; ICAM1

[Genes]
* PLCG1 (121477887): 1-phosphatidylinositol 4,5-bisphosphate phosphodiesterase gamma-1 isoform X1 [K01116; EC 3.1.4.11]
* PLAU (121488315): urokinase-type plasminogen activator [K01348; EC 3.4.21.73]
* BCL2 (121481811): apoptosis regulator Bcl-2 isoform X1 [K02161]
* BCL2A1 (121489594): hematopoietic Bcl-2-related protein A1 [K02162]
* NFKB1 (121492781): nuclear factor NF-kappa-B p105 subunit isoform X1 [K02580]
* RIPK1 (121500447): receptor-interacting serine/threonine-protein kinase 1 [K02861; EC 2.7.11.1]
* CSNK2A1 (121478001): casein kinase II subunit alpha [K03097; EC 2.7.11.1]
* CSNK2A2 (121497107): casein kinase II subunit alpha' [K03097; EC 2.7.11.1]
* CSNK2B (121484179): casein kinase II subunit beta [K03115]
* TNF (121500453): tumor necrosis factor [K03156]
* LTB (121487587): lymphotoxin beta (TNF superfamily, member 3) [K03157]
* TNFRSF1A (121480007): tumor necrosis factor receptor superfamily member 1A isoform X1 [K03158]
* LTBR (121479975): lymphotoxin beta receptor TNFR superfamily member 3 [K03159]
* CD40 (121478148): tumor necrosis factor receptor superfamily member 5 isoform X1 [K03160]
* CD40LG (121483177): CD40 ligand [K03161]
* TRADD (121499974): tumor necrosis factor receptor type 1-associated DEATH domain protein isoform X1 [K03171]
* TRAF1 (121495157): TNF receptor-associated factor 1 [K03172]
* TRAF2 (121473786): TNF receptor-associated factor 2 isoform X1 [K03173; EC 2.3.2.27]
* TRAF3 (121493392): TNF receptor-associated factor 3 isoform X1 [K03174]
* TRAF6 (121471306): TNF receptor-associated factor 6 [K03175; EC 2.3.2.27]
* IL1R1 (121490366): interleukin-1 receptor type 1 isoform X1 [K04386]
* CD14 (121498241): monocyte differentiation antigen CD14 [K04391]
* GADD45G (121479706): growth arrest and DNA damage-inducible protein GADD45 gamma [K04402]
* GADD45A (121486283): growth arrest and DNA damage-inducible protein GADD45 alpha [K04402]
* GADD45B (121495322): growth arrest and DNA damage-inducible protein GADD45 beta [K04402]
* TAB1 (121490803): TAK1-binding protein 1 [K04403]
* TAB2 (121482257): TAK1-binding protein 2 [K04404]
* MAP3K7 (121496257): mitogen-activated protein kinase kinase kinase 7 isoform X1 [K04427; EC 2.7.11.25]
* MAP3K14 (121473037): mitogen-activated protein kinase kinase kinase 14 [K04466; EC 2.7.11.25]
* CHUK (121484113): inhibitor of nuclear factor kappa-B kinase subunit alpha isoform X1 [K04467; EC 2.7.11.10]
* NFKB2 (121484137): nuclear factor NF-kappa-B p100 subunit isoform X1 [K04469]
* IL1B (121490494): interleukin-1 beta [K04519]
* BCL2L1 (121478042): bcl-2-like protein 1 [K04570]
* CFLAR (121480765): CASP8 and FADD-like apoptosis regulator [K04724]
* XIAP (121482906): E3 ubiquitin-protein ligase XIAP isoform X1 [K04725; EC 2.3.2.27]
* ATM (121500044): serine-protein kinase ATM [K04728; EC 2.7.11.1]
* MYD88 (121478665): myeloid differentiation primary response protein MyD88 [K04729]
* IRAK1 (121483388): interleukin-1 receptor-associated kinase 1 isoform X1 [K04730; EC 2.7.11.1]
* IRAK4 (121479634): interleukin-1 receptor-associated kinase 4 isoform X1 [K04733; EC 2.7.11.1]
* NFKBIA (121493914): NF-kappa-B inhibitor alpha [K04734]
* RELA (121471268): transcription factor p65 isoform X1 [K04735]
* TNFRSF11A (121481946): tumor necrosis factor receptor superfamily member 11A isoform X1 [K05147]
* TNFRSF13C (121492098): tumor necrosis factor receptor superfamily member 13C isoform X1 [K05151]
* EDAR (121491924): tumor necrosis factor receptor superfamily member EDAR [K05162]
* LY96 (121499034): lymphocyte antigen 96 [K05400]
* TIRAP (121501005): toll-interleukin 1 receptor (TIR) domain-containing adaptor protein [K05403]
* LTA (121484710): lymphotoxin-alpha [K05468]
* TNFSF11 (121477078): tumor necrosis factor ligand superfamily member 11 [K05473]
* TNFSF13B (121476982): tumor necrosis factor ligand superfamily member 13B isoform X1 [K05476]
* TNFSF14 (121495476): tumor necrosis factor ligand superfamily member 14 [K05477]
* EDA (121482922): ectodysplasin-A [K05480]
* 121473468: permeability factor 2-like [K05505]
* CCL19 (121495898): C-C motif chemokine 19 [K05512]
* TICAM1 (121495956): TIR domain-containing adapter molecule 1 [K05842]
* LYN (121498834): tyrosine-protein kinase Lyn isoform X1 [K05854; EC 2.7.10.2]
* SYK (121485752): tyrosine-protein kinase SYK isoform X1 [K05855; EC 2.7.10.2]
* LCK (121497458): tyrosine-protein kinase Lck isoform X1 [K05856; EC 2.7.10.2]
* PLCG2 (121500177): 1-phosphatidylinositol 4,5-bisphosphate phosphodiesterase gamma-2 [K05859; EC 3.1.4.11]
* ICAM1 (121495669): intercellular adhesion molecule 1 [K06490]
* VCAM1 (121486909): vascular cell adhesion protein 1 isoform X1 [K06527]
* IKBKB (121489510): inhibitor of nuclear factor kappa-B kinase subunit beta isoform X1 [K07209; EC 2.7.11.10]
* IKBKG (121482779): NF-kappa-B essential modulator isoform X1 [K07210]
* 121491045: tyrosine-protein kinase ZAP-70 [K07360; EC 2.7.10.2]
* LAT (121486346): linker for activation of T-cells family member 1 isoform X1 [K07362]
* CARD11 (121486192): caspase recruitment domain-containing protein 11 [K07367]
* BCL10 (121488203): B-cell CLL/lymphoma 10 [K07368]
* MALT1 (121481979): mucosa-associated lymphoid tissue lymphoma translocation protein 1 [K07369; EC 3.4.22.-]
* BTK (121482285): tyrosine-protein kinase BTK [K07370; EC 2.7.10.2]
* BLNK (121482456): B-cell linker protein [K07371]
* CYLD (121497094): ubiquitin carboxyl-terminal hydrolase CYLD isoform X1 [K08601; EC 3.4.19.12]
* TRAF5 (121492435): TNF receptor-associated factor 5 [K09849]
* CXCL8 (121473554): interleukin-8 [K10030]
* CXCL12 (121484208): stromal cell-derived factor 1 isoform X1 [K10031]
* PIDD1 (121472320): leucine-rich repeats and death domain-containing protein [K10130]
* TLR4 (121496246): toll-like receptor 4 isoform X1 [K10160]
* 121472586: LOW QUALITY PROTEIN: SUMO-conjugating enzyme UBC9-like [K10577]
* UBE2I (121487610): SUMO-conjugating enzyme UBC9 [K10577]
* TRIM25 (121472860): E3 ubiquitin/ISG15 ligase TRIM25 [K10652; EC 2.3.2.27]
* 121474024: E3 ubiquitin/ISG15 ligase TRIM25-like [K10652; EC 2.3.2.27]
* TNFAIP3 (121485796): tumor necrosis factor alpha-induced protein 3 isoform X1 [K11859; EC 3.4.19.12]
* PTGS2 (121497643): prostaglandin G/H synthase 2 [K11987; EC 1.14.99.1]
* RIGI (121495389): antiviral innate immune response receptor RIG-I [K12646; EC 5.6.2.6]
* TAB3 (121483077): TAK1-binding protein 3 [K12793]
* 121473745: C-C motif chemokine 4 [K12964]
* BIRC2 (121500037): baculoviral IAP repeat-containing protein 2 [K16060]
* 121500437: baculoviral IAP repeat-containing protein 3 [K16060]
* CCL21 (121495490): C-C motif chemokine 21 [K16062]
* PIAS4 (121496262): E3 SUMO-protein ligase PIAS4 isoform X1 [K16065; EC 2.3.2.27]
* ERC1 (121480208): ELKS/RAB6-interacting/CAST family member 1 [K16072]
* 121473547: C-C motif chemokine 13 [K16595]
* PRKCQ (121498013): protein kinase C theta type [K18052; EC 2.7.11.13]
* PRKCB (121487652): protein kinase C beta type isoform X1 [K19662; EC 2.7.11.13]
* CARD10 (121491253): caspase recruitment domain-containing protein 10 [K20912]
* CARD14 (121474125): caspase recruitment domain-containing protein 14 [K20913]
* EDARADD (121487298): ectodysplasin-A receptor-associated adapter protein [K23324]
* PARP1 (121498729): poly [ADP-ribose] polymerase 1 [K24070; EC 2.4.2.30]
* PPP1R13L (121485642): RelA-associated inhibitor [K27356]
